Lipoprotein biosynthesis (diacylglyceryl transfer) in Leptospira gomenensis

Class: Protein modification. Proteins placed by automatic annotation (unreviewed entries).

Member: phosphatidylglycerol--prolipoprotein diacylglyceryl transferase (EC 2.5.1.145). Genes: lgt (EHQ17_13765, A0A5F1Y8Y2)
  L-cysteinyl-[prolipoprotein] + a 1,2-diacyl-sn-glycero-3-phospho-(1'-sn-glycerol) = an S-1,2-diacyl-sn-glyceryl-L-cysteinyl-[prolipoprotein] + sn-glycerol 1-phosphate + H(+) [RHEA:56712]
